A KEGG organism pathway
Organism: Yersinia hibernica CFS1934 (Prokaryotes > Bacteria > Enterobacteria > Yersinia)
Genes are placed on KEGG's reference pathway by orthology. The organism may not use every step.

Reactions:
7-Methyl-3-oxo-6-octenoyl-CoA => 5-Methylhex-4-enoyl-CoA. 7-Methyl-3-oxo-6-octenoyl-CoA + CoA <=> 5-Methylhex-4-enoyl-CoA + Acetyl-CoA (R08091, EC 2.3.1.16). Catalysed by acetyl-CoA acyltransferase: fadA (D5F51_01420), fadI (D5F51_04890).
(2E)-5-Methylhexa-2,4-dienoyl-CoA => 3-Hydroxy-5-methylhex-4-enoyl-CoA. (2E)-5-Methylhexa-2,4-dienoyl-CoA + H2O <=> 3-Hydroxy-5-methylhex-4-enoyl-CoA (R08093, EC 4.2.1.17). Catalysed by 3-hydroxyacyl-CoA dehydrogenase / enoyl-CoA hydratase / 3-hydroxybutyryl-CoA epimerase: fadJ (D5F51_04895); 3-hydroxyacyl-CoA dehydrogenase / enoyl-CoA hydratase / 3-hydroxybutyryl-CoA epimerase / enoyl-CoA isomerase: fadB (D5F51_01425).
3-Hydroxy-5-methylhex-4-enoyl-CoA => 5-Methyl-3-oxo-4-hexenoyl-CoA. 3-Hydroxy-5-methylhex-4-enoyl-CoA + NAD+ <=> 5-Methyl-3-oxo-4-hexenoyl-CoA + NADH + H+ (R08094, EC 1.1.1.35). Catalysed by 3-hydroxyacyl-CoA dehydrogenase / enoyl-CoA hydratase / 3-hydroxybutyryl-CoA epimerase: fadJ; 3-hydroxyacyl-CoA dehydrogenase / enoyl-CoA hydratase / 3-hydroxybutyryl-CoA epimerase / enoyl-CoA isomerase: fadB.
5-Methyl-3-oxo-4-hexenoyl-CoA => 3-Methylcrotonyl-CoA. 5-Methyl-3-oxo-4-hexenoyl-CoA + CoA <=> 3-Methylcrotonyl-CoA + Acetyl-CoA (R08095, EC 2.3.1.16). Catalysed by acetyl-CoA acyltransferase: fadA, fadI.
cis-2-Methyl-5-isopropylhexa-2,5-dienoyl-CoA => 3-Hydroxy-2,6-dimethyl-5-methylene-heptanoyl-CoA. cis-2-Methyl-5-isopropylhexa-2,5-dienoyl-CoA + H2O <=> 3-Hydroxy-2,6-dimethyl-5-methylene-heptanoyl-CoA (R06411, EC 4.2.1.17). Catalysed by 3-hydroxyacyl-CoA dehydrogenase / enoyl-CoA hydratase / 3-hydroxybutyryl-CoA epimerase: fadJ; 3-hydroxyacyl-CoA dehydrogenase / enoyl-CoA hydratase / 3-hydroxybutyryl-CoA epimerase / enoyl-CoA isomerase: fadB.
trans-2-Methyl-5-isopropylhexa-2,5-dienoyl-CoA => 3-Hydroxy-2,6-dimethyl-5-methylene-heptanoyl-CoA. trans-2-Methyl-5-isopropylhexa-2,5-dienoyl-CoA + H2O <=> 3-Hydroxy-2,6-dimethyl-5-methylene-heptanoyl-CoA (R06412, EC 4.2.1.17). Catalysed by 3-hydroxyacyl-CoA dehydrogenase / enoyl-CoA hydratase / 3-hydroxybutyryl-CoA epimerase: fadJ; 3-hydroxyacyl-CoA dehydrogenase / enoyl-CoA hydratase / 3-hydroxybutyryl-CoA epimerase / enoyl-CoA isomerase: fadB.

Name of this pathway: Pinene, camphor and geraniol degradation - Yersinia hibernica CFS1934
KEGG pathway yhi00907
Class: Metabolism > Metabolism of terpenoids and polyketides
